N(7)-methylguanine-tRNA biosynthesis in Chiloscyllium punctatum

Class: tRNA modification. Proteins placed by automatic annotation (unreviewed entries).

Other members. Genes: chiPu_0016117 (A0A401T4L5)
